MapMan bin: Coenzyme metabolism > chlorophyll metabolism > chlorophyll biosynthesis > chlorophyllide a oxygenase (CAO)
Species: Physcomitrium patens
Database: MapMan bin assignment (PLAZA 5.0)
Identifier: 7.13.1.6
Parent bin: Coenzyme metabolism > chlorophyll metabolism > chlorophyll biosynthesis

Genes assigned to this bin (2):
- LOC112296166 (chlorophyllide a oxygenase, chloroplastic)
- LOC112274910 (chlorophyllide a oxygenase, chloroplastic)
